Phenylalanine metabolism in Paraburkholderia fungorum
Subsystem of Paraburkholderia_fungorum_MAG_02_testmultiplegenomes (TheMEMOLab/SalmonMicrobialGenomeAtlas_SMGA), a genome-scale metabolic model of Paraburkholderia fungorum. It holds 20 reactions and 46 genes.

1. L-Arogenate hydro-lyase, EC 4.2.1.51, 4.2.1.91
   L-Arogenate + H+ => CO2 + H2O + L-phenylalanine  (cytosol)
   Genes: Paraburkholderia_fungorum_MAG_02__testmultiplegenomes.RAST.CDS.5450

2. L-Phenylalanine,tetrahydrobiopterin:oxygen oxidoreductase
   O2 + L-phenylalanine + 5,6,7,8-tetrahydrobiopterin => 6,7-dihydrobiopterin + H2O + L-tyrosine  (cytosol)
   Genes: Paraburkholderia_fungorum_MAG_02__testmultiplegenomes.RAST.CDS.4860

3. Phenylalanine Transaminase, EC 2.6.1.1, 2.6.1.5, 2.6.1.57
   2-Oxoglutarate + L-phenylalanine <=> L-glutamate + keto-phenylpyruvate  (cytosol)
   Genes: Paraburkholderia_fungorum_MAG_02__testmultiplegenomes.RAST.CDS.5718 or ((Paraburkholderia_fungorum_MAG_02__testmultiplegenomes.RAST.CDS.6527 or Paraburkholderia_fungorum_MAG_02__testmultiplegenomes.RAST.CDS.8556) and Paraburkholderia_fungorum_MAG_02__testmultiplegenomes.RAST.CDS.5184) or (Paraburkholderia_fungorum_MAG_02__testmultiplegenomes.RAST.CDS.4048 or Paraburkholderia_fungorum_MAG_02__testmultiplegenomes.RAST.CDS.1966 or Paraburkholderia_fungorum_MAG_02__testmultiplegenomes.RAST.CDS.6374 or Paraburkholderia_fungorum_MAG_02__testmultiplegenomes.RAST.CDS.4775 or Paraburkholderia_fungorum_MAG_02__testmultiplegenomes.RAST.CDS.5681 or Paraburkholderia_fungorum_MAG_02__testmultiplegenomes.RAST.CDS.2422 or Paraburkholderia_fungorum_MAG_02__testmultiplegenomes.RAST.CDS.2584 or Paraburkholderia_fungorum_MAG_02__testmultiplegenomes.RAST.CDS.4515 or Paraburkholderia_fungorum_MAG_02__testmultiplegenomes.RAST.CDS.4104 or Paraburkholderia_fungorum_MAG_02__testmultiplegenomes.RAST.CDS.1789 or Paraburkholderia_fungorum_MAG_02__testmultiplegenomes.RAST.CDS.7164)

4. Phenylpyruvate:Oxygen Oxidoreductase (Hydroxylating, Decarboxylating), EC 1.13.11.27
   O2 + keto-phenylpyruvate => 2-Hydroxyphenylacetate + CO2  (cytosol)
   Genes: Paraburkholderia_fungorum_MAG_02__testmultiplegenomes.RAST.CDS.3288 or Paraburkholderia_fungorum_MAG_02__testmultiplegenomes.RAST.CDS.6682 or Paraburkholderia_fungorum_MAG_02__testmultiplegenomes.RAST.CDS.3646

5. L-Phenylalanine, Tetrahydrobiopterin:Oxygen Oxidoreductase (4-Hydroxylating)
   O2 + L-phenylalanine + 5,6,7,8-tetrahydrobiopterin => 4a-hydroxytetrahydrobiopterin + L-tyrosine  (cytosol)
   Genes: Paraburkholderia_fungorum_MAG_02__testmultiplegenomes.RAST.CDS.4860

6. 3-deoxy-D-arabino-heptulosonate 7-phosphate synthetase, EC 2.5.1.54
   D-Erythrose 4-phosphate + H2O + Phosphoenolpyruvate => 2-Dehydro-3-deoxy-D-arabino-heptonate 7-phosphate + phosphate  (cytosol)
   Genes: Paraburkholderia_fungorum_MAG_02__testmultiplegenomes.RAST.CDS.7519 or Paraburkholderia_fungorum_MAG_02__testmultiplegenomes.RAST.CDS.4836

7. 3-dehydroquinate synthase, EC 4.2.3.4
   2-Dehydro-3-deoxy-D-arabino-heptonate 7-phosphate => 3-Dehydroquinate + phosphate  (cytosol)
   Genes: Paraburkholderia_fungorum_MAG_02__testmultiplegenomes.RAST.CDS.6485

8. 3-dehydroquinate dehydratase, irreversible, EC 4.2.1.10
   3-Dehydroquinate => 3-Dehydroshikimate + H2O  (cytosol)
   Genes: Paraburkholderia_fungorum_MAG_02__testmultiplegenomes.RAST.CDS.3289 or Paraburkholderia_fungorum_MAG_02__testmultiplegenomes.RAST.CDS.5735 or Paraburkholderia_fungorum_MAG_02__testmultiplegenomes.RAST.CDS.3805

9. shikimate dehydrogenase, EC 1.1.1.25, 1.1.1.282
   3-Dehydroshikimate + H+ + NADPH <=> NADP+ + Shikimate  (cytosol)
   Genes: (Paraburkholderia_fungorum_MAG_02__testmultiplegenomes.RAST.CDS.5728 or Paraburkholderia_fungorum_MAG_02__testmultiplegenomes.RAST.CDS.320 or Paraburkholderia_fungorum_MAG_02__testmultiplegenomes.RAST.CDS.7605) or Paraburkholderia_fungorum_MAG_02__testmultiplegenomes.RAST.CDS.3290

10. shikimate kinase, EC 2.7.1.71
   ATP + Shikimate => ADP + H+ + Shikimate 5-phosphate  (cytosol)
   Genes: Paraburkholderia_fungorum_MAG_02__testmultiplegenomes.RAST.CDS.6484

11. 3-phosphoshikimate 1-carboxyvinyltransferase, EC 2.5.1.19
   Phosphoenolpyruvate + Shikimate 5-phosphate <=> 5-O-(1-Carboxyvinyl)-3-phosphoshikimate + phosphate  (cytosol)
   Genes: Paraburkholderia_fungorum_MAG_02__testmultiplegenomes.RAST.CDS.5185 or Paraburkholderia_fungorum_MAG_02__testmultiplegenomes.RAST.CDS.5186

12. chorismate synthase, EC 4.2.3.5
   5-O-(1-Carboxyvinyl)-3-phosphoshikimate => chorismate + phosphate  (cytosol)
   Genes: Paraburkholderia_fungorum_MAG_02__testmultiplegenomes.RAST.CDS.1104

13. chorismate mutase, EC 5.4.99.5
   chorismate => Prephenate  (cytosol)
   Genes: Paraburkholderia_fungorum_MAG_02__testmultiplegenomes.RAST.CDS.5183 or (Paraburkholderia_fungorum_MAG_02__testmultiplegenomes.RAST.CDS.5450 or Paraburkholderia_fungorum_MAG_02__testmultiplegenomes.RAST.CDS.5183) or Paraburkholderia_fungorum_MAG_02__testmultiplegenomes.RAST.CDS.5114

14. prephenate dehydratase, EC 4.2.1.51, 4.2.1.91
   H+ + Prephenate => CO2 + H2O + keto-phenylpyruvate  (cytosol)
   Genes: Paraburkholderia_fungorum_MAG_02__testmultiplegenomes.RAST.CDS.5183 or (Paraburkholderia_fungorum_MAG_02__testmultiplegenomes.RAST.CDS.5450 or Paraburkholderia_fungorum_MAG_02__testmultiplegenomes.RAST.CDS.5183)

15. 2-hydroxy-6-ketonona-2,4-dienedioic acid hydrolase, EC 3.7.1.14
   H2O + 2-Hydroxy-6-oxonona-2,4-diene-1,9-dioate => H+ + 2-Oxopent-4-enoate + Succinate  (cytosol)
   Genes: Paraburkholderia_fungorum_MAG_02__testmultiplegenomes.RAST.CDS.6174

16. 2-oxopent-4-enoate hydratase, EC 4.2.1.80
   H2O + 2-Oxopent-4-enoate => 4-Hydroxy-2-oxopentanoate  (cytosol)
   Genes: Paraburkholderia_fungorum_MAG_02__testmultiplegenomes.RAST.CDS.8403 or Paraburkholderia_fungorum_MAG_02__testmultiplegenomes.RAST.CDS.3663 or Paraburkholderia_fungorum_MAG_02__testmultiplegenomes.RAST.CDS.3487

17. 4-hydroxy-2-oxopentanoate aldolase, EC 4.1.2, 4.1.2.n4, 4.1.3.39
   4-Hydroxy-2-oxopentanoate => Acetaldehyde + Pyruvate  (cytosol)
   Genes: Paraburkholderia_fungorum_MAG_02__testmultiplegenomes.RAST.CDS.3485 or Paraburkholderia_fungorum_MAG_02__testmultiplegenomes.RAST.CDS.3950

18. 2-hydroxy-6-ketononotrienedioate hydrolase, EC 3.7.1.14
   H2O + 2-hydroxy-6-ketononatrienedioate => Fumarate + H+ + 2-Oxopent-4-enoate  (cytosol)
   Genes: Paraburkholderia_fungorum_MAG_02__testmultiplegenomes.RAST.CDS.6174

19. Phenylacetaldehyde:NAD+ Oxidoreductase Phenylalanine Metabolism Styrene Degradation
   H2O + NAD+ + phenylacetaldehyde => 2 H+ + NADH + phenylacetate  (cytosol)
   Genes: Paraburkholderia_fungorum_MAG_02__testmultiplegenomes.RAST.CDS.4734

20. Phenylacetate Coenzyme A Ligase, EC 6.2.1.30
   ATP + CoA + phenylacetate => AMP + phenylacetyl-CoA(4-) + Diphosphate  (cytosol)
   Genes: Paraburkholderia_fungorum_MAG_02__testmultiplegenomes.RAST.CDS.6148 or Paraburkholderia_fungorum_MAG_02__testmultiplegenomes.RAST.CDS.6595 or Paraburkholderia_fungorum_MAG_02__testmultiplegenomes.RAST.CDS.6144